Organism: Chloracidobacterium thermophilum B, genome GCF_000226295.1 (Acidobacteriota); 3 of 4 orthologous groups of one pathway present.

- SerA, Phosphoglycerate dehydrogenase (COG0111; EC 1.1.1.95): CABTHER_RS04405 (WP_014099387.1, 529 aa)
  (2R)-3-phosphoglycerate + NAD(+) = 3-phosphooxypyruvate + NADH + H(+)
- SerC, Phosphoserine aminotransferase (COG1932; EC 2.6.1.52): CABTHER_RS04325 (WP_014099371.1, 360 aa)
  (1) O-phospho-L-serine + 2-oxoglutarate = 3-phosphooxypyruvate + L-glutamate. (2) 4-(phosphooxy)-L-threonine + 2-oxoglutarate = (R)-3-hydroxy-2-oxo-4-phosphooxybutanoate + L-glutamate
- GlyA, Glycine/serine hydroxymethyltransferase (COG0112; EC 2.1.2.1): CABTHER_RS05860 (WP_014099684.1, 417 aa)
  (6R)-5,10-methylene-5,6,7,8-tetrahydrofolate + glycine + H2O = (6S)-5,6,7,8-tetrahydrofolate + L-serine
Not found in this genome: SerB (COG0560)

Pathway or system: Serine biosynthesis.
